Starch and sucrose metabolism - Micavibrio aeruginosavorus ARL-13
KEGG pathway mai00500
Organism: Micavibrio aeruginosavorus ARL-13 (Prokaryotes > Bacteria > Bdellovibrionota > Micavibrio)
Projected from a reference pathway through KEGG orthologs, so not all of it need apply to this organism.
Class: Metabolism > Carbohydrate metabolism

Reactions:
D-Glucose 1-phosphate => UDP-glucose. UTP + D-Glucose 1-phosphate <=> Diphosphate + UDP-glucose (R00289, EC 2.7.7.9). Catalysed by UTP--glucose-1-phosphate uridylyltransferase: MICA_715.
D-Glucose => D-Glucose 6-phosphate. ATP + D-Glucose <=> ADP + D-Glucose 6-phosphate (R00299, EC 2.7.1.2). Catalysed by glucokinase: MICA_2182, glk (MICA_603).
D-Glucose 6-phosphate <=> D-Fructose 6-phosphate (R00771, EC 5.3.1.9). Catalysed by glucose-6-phosphate isomerase: MICA_2096.
Cellobiose => D-Glucose. Cellobiose + H2O <=> 2 D-Glucose (R00306, EC 3.2.1.21). Catalysed by beta-glucosidase: MICA_2004.
Cellodextrin => Cellobiose + D-Glucose. Cellodextrin + (n-2) H2O <=> (n-2) D-Glucose + Cellobiose (R02887, EC 3.2.1.21). Catalysed by beta-glucosidase: MICA_2004.
Maltose => D-Glucose. Maltose + H2O <=> 2 D-Glucose (R00028, EC 3.2.1.20). Catalysed by alpha-glucosidase: MICA_1787.
Sucrose => D-Glucose + D-Fructose. Sucrose + H2O <=> D-Fructose + D-Glucose (R00801, EC 3.2.1.20). Catalysed by alpha-glucosidase: MICA_1787.
D-Fructose => D-Fructose 6-phosphate. ATP + D-Fructose <=> ADP + D-Fructose 6-phosphate (R00760, EC 2.7.1.4). Catalysed by fructokinase: MICA_1966.
beta-D-Glucoside => D-Glucose. beta-D-Glucoside + H2O <=> D-Glucose + ROH (R03527, EC 3.2.1.21). Catalysed by beta-glucosidase: MICA_2004.
